Pathway: Integrated stress response (ISR) signaling pathway - Epilithonimonas vandammei
KEGG pathway eva04156
Organism: Epilithonimonas vandammei (Prokaryotes > Bacteria > Bacteroidota > Epilithonimonas)
The steps and any description are KEGG's general ones. This genome's genes are matched to them by orthology.
Only part of this genome's gene assignments is listed here.
Class: Cellular Processes > Cell growth and death

Genes:
- dnaK (EIB75_12920): molecular chaperone DnaK [K04043]
- groL (EIB75_04660): chaperonin GroEL [K04077; EC 5.6.1.7]
- htpG (EIB75_11160): molecular chaperone HtpG [K04079]
